D-alanine biosynthesis in Segniliparus rotundus DSM 44985

Class: Amino-acid biosynthesis. Proteins placed by automatic annotation (unreviewed entries).

Sub-pathway: D-alanine from L-alanine
Step 1 of 1: alanine racemase (EC 5.1.1.1). Genes: Srot_0353 (D6ZB81)
  L-alanine = D-alanine [RHEA:20249]
